Ornithine Transcarbamylase Deficiency (OTC Deficiency) (SMP0125768)

Organism: Homo sapiens
Category: Disease

Summary
Ornithine transcarbamylase deficiency (OTC deficiency), is a rare inborn error of metabolism (IEM) and X-linked disorder of the urea cycle caused by a deficiency of ornithine transcarbamylase. Ornithine transcarbamylase is responsible for processing nitrogen produced by the urea cycle. This disorder is characterized by a large accumulation of ammonia in the bloodstream. Symptoms of the disorder include lethargy, seizures, or coma. Treatment with hemodialysis is very effective in patients with high ammonia blood levels. It is estimated that ornithine transcarbamylase deficiency affects 1 in 14,000 to 1 in 77,000 individuals. These estimates are very different because adults with the late-onset form of ornithine transcarbamylase deficiency are less likely to come to medical attention.

Reactions among these elements
1. 2 Adenosine triphosphate + Ammonia + Carbon dioxide + Water => 2 Adenosine diphosphate + Phosphoric acid + Carbamoyl phosphate; catalysed by Carbamoyl-phosphate synthase [ammonia], mitochondrial (CPS1)
2. 2 Adenosine triphosphate + Ammonia + Carbon dioxide + Water <= 2 Adenosine diphosphate + Carbamoyl phosphate + Phosphate; catalysed by Carbamoyl-phosphate synthase [ammonia], mitochondrial
3. L-Glutamine + Water => L-Glutamic acid + Ammonia; catalysed by Glutaminase liver isoform, mitochondrial (GLS2)
4. L-Glutamic acid + Water + NAD => Oxoglutaric acid + Ammonia + NADH; catalysed by Glutamate dehydrogenase 1, mitochondrial (GLUD1)
5. L-Alanine + Oxoglutaric acid <=> L-Glutamic acid + Pyruvic acid; catalysed by Alanine aminotransferase 1 (GPT)
6. L-Glutamic acid + NAD => NADH + Hydrogen Ion + Oxoglutaric acid; catalysed by glutamate dehydrogenase (GLUD1)
7. L-Aspartic acid + Oxoglutaric acid <=> Oxalacetic acid + L-Glutamic acid; catalysed by Aspartate aminotransferase, mitochondrial (GOT2)
8. Oxalacetic acid => Citric acid
9. Carbamoyl phosphate + Ornithine => Phosphate + Citrulline; catalysed by Ornithine carbamoyltransferase, mitochondrial (OTC)
10. Adenosine triphosphate + Citrulline + L-Aspartic acid => Adenosine monophosphate + Pyrophosphate + Argininosuccinic acid; catalysed by Argininosuccinate synthase (ASS1), argininosuccinate synthase
11. 2 Argininosuccinic acid => Fumaric acid + L-Arginine; catalysed by Argininosuccinate lyase (ASL), argininosuccinate lyase
12. L-Arginine + Water => Ornithine + Urea; catalysed by Arginase-1 (ARG1)

Proteins
Neutral amino acid transporter B(0) (SLC1A5, Q15758); Neutral amino acid transporter A (SLC1A4, P43007); Ammonium transporter Rh type A (RHAG, Q02094); Alanine aminotransferase 1 (GPT, P24298); Glutaminase liver isoform, mitochondrial (GLS2, Q9UI32); Glutamate dehydrogenase 1, mitochondrial (GLUD1, P00367); Carbamoyl-phosphate synthase [ammonia], mitochondrial (CPS1, P31327); Aspartate aminotransferase, mitochondrial (GOT2, P00505); Ornithine carbamoyltransferase, mitochondrial (OTC, P00480); Arginase-1 (ARG1, P05089); Argininosuccinate lyase (ASL, P04424); Argininosuccinate synthase (ASS1, P00966); Mitochondrial ornithine transporter 1 (SLC25A15, Q9Y619); Calcium-binding mitochondrial carrier protein Aralar1 (SLC25A12, O75746)

Compounds and other labels in the diagram
Adenosine diphosphate; Adenosine monophosphate; Adenosine triphosphate; Ammonia; Argininosuccinic acid; Aspartate; Calcium; Carbamoyl phosphate; Carbon dioxide; Citric acid; Citrulline; D-Arginine; D-Ornithine; Fumaric acid; Gluconeogenesis; L-Alanine; L-Arginine; L-Aspartic acid; L-Glutamic acid; L-Glutamine; Manganese; NAD; NADH; Ornithine; Oxalacetic acid; Oxoglutaric acid; Phosphate; Phosphoric acid; Pyridoxal 5'-phosphate; Pyrophosphate; Pyruvic acid; Water

References
PMID 11148526, PMID 7351973, PMID 2246687, PMID 3826955, PMID 6734670, PMID 8786061, PMID 9119391, PMID 1931970, PMID 15489334, PMID 10620514, PMID 12444921